Lipopolysaccharide biosynthesis in Candidatus Methanomethylophilus alvi Mx1201
Subsystem of KBase model GCF_000300255.2, a genome-scale metabolic model of Candidatus Methanomethylophilus alvi Mx1201. It holds 18 reactions and 1 gene.
The model file names no subsystems; reactions are grouped by the subsystem or pathway that their identifiers have in BiGG, VMH, KEGG or MetaCyc, so a group may be only a fragment of its pathway.

1. D-glycero-beta-D-manno-heptose-7-phosphate aldose-ketose-isomerase, EC 5.3.1.28
   Sedoheptulose7-phosphate -> D-Glycero-D-manno-heptose7-phosphate  (cytosol)

2. ATP:D-glycero-beta-D-manno-heptose 7-phosphate 1-phosphotransferase, EC 2.7.1.167
   ATP + D-Glycero-D-manno-heptose7-phosphate -> ADP + H+ + D-Glycero-D-manno-heptose1-7-bisphosphate  (cytosol)

3. D-glycero-beta-D-manno-heptose 1,7-bisphosphate 7-phosphohydrolase, EC 3.1.3.82
   H2O + D-Glycero-D-manno-heptose1-7-bisphosphate -> Phosphate + D-Glycero-D-manno-heptose1-phosphate  (cytosol)
   Genes: MMALV_RS00325

4. ATP:D-glycero-beta-D-manno-heptose 1-phosphate adenylyltransferase, EC 2.7.7.70
   ATP + D-Glycero-D-manno-heptose1-phosphate -> PPi + ADP-D-glycero-D-manno-heptose  (cytosol)

5. ADP-D-glycero-D-manno-heptose 6-epimerase, EC 5.1.3.20
   ADP-D-glycero-D-manno-heptose -> ADP-L-glycero-D-manno-heptose  (cytosol)

6. phosphoenolpyruvate:D-arabinose-5-phosphate C-(1-carboxyvinyl)transferase (phosphate-hydrolysing, 2-carboxy-2-oxoethyl-forming), EC 2.5.1.55, 4.1.2.16
   H2O + Phosphoenolpyruvate + D-Arabinose5-phosphate -> Phosphate + 3-Deoxy-D-manno-octulosonate8-phosphate  (cytosol)

7. 3-Deoxy-D-manno-octulosonate-8-phosphate 8-phosphohydrolase, EC 3.1.3.45
   H2O + 3-Deoxy-D-manno-octulosonate8-phosphate -> Phosphate + KDO  (cytosol)

8. CTP:3-deoxy-D-manno-octulosonate cytidylyltransferase, EC 2.7.7.38
   CTP + KDO -> PPi + H+ + CMP-KDO  (cytosol)

9. CMP-3-deoxy-D-manno-oct-2-ulosonate:lipid IVA 3-deoxy-D-manno-oct-2-ulosonate transferase, EC 2.4.99.12
   CMP-KDO + Lipid IV(A) -> CMP + H+ + KDO-lipid IV(A)  (cytosol)

10. CMP-3-deoxy-D-manno-oct-2-ulosonate:(KDO)-lipid IVA 3-deoxy-D-manno-oct-2-ulosonate transferase, EC 2.4.99.13
   CMP-KDO + KDO-lipid IV(A) -> CMP + H+ + kdo2-lipid iva  (cytosol)

11. Endotoxin Synthesis (lauroyl transferase), EC 2.3.1.-, 2.3.1.241
   kdo2-lipid iva + Dodecanoyl-ACP -> Lauroyl-KDO2-lipid IV(A) + ACP  (cytosol)

12. Endotoxin Synthesis (myristoyl transferase), EC 2.3.1.-
   Lauroyl-KDO2-lipid IV(A) + Myristoyl-ACP -> kdo2-lipid a + ACP  (cytosol)

13. (R)-3-Hydroxytetradecanoly-[acyl-carrier-protein]:UDP-N-acetyl-glucosamine 3-O-(3-hydroxytetradecanoyl)transferase, EC 2.3.1.129
   UDP-N-acetylglucosamine + H+ + HMA -> UDP-3-O-(beta-hydroxymyristoyl)-N-acetylglucosamine + ACP  (cytosol)

14. UDP-3-O-[(3R)-3-hydroxymyristoyl]-N-acetylglucosamine amidohydrolase, EC 3.5.1.108
   H2O + UDP-3-O-(beta-hydroxymyristoyl)-N-acetylglucosamine -> Acetate + UDP-3-O-(beta-hydroxymyristoyl)-D-glucosamine  (cytosol)

15. (3R)-3-hydroxymyristoyl-[acyl-carrier protein]:UDP-3-O-[(3R)-3-hydroxymyristoyl]-alpha-D-glucosamine N-acetyltransferase, EC 2.3.1.191
   UDP-3-O-(beta-hydroxymyristoyl)-D-glucosamine + HMA -> UDP-2,3-bis(3-hydroxytetradecanoyl)glucosamine + ACP  (cytosol)

16. UDP-2,3-bis(3-hydroxytetradecanoyl)glucosamine:2,3-bis-(3-hydroxytetradecanoyl)-alpha-D-glucosaminyl-1-phosphate 2,3-bis(3-hydroxytetradecanoyl)-glucosaminyltransferase, EC 2.4.1.182
   UDP-2,3-bis(3-hydroxytetradecanoyl)glucosamine + Lipid X -> UDP + Lipid A disaccharide  (cytosol)

17. ATP:2,3,2',3'-tetrakis(3-hydroxytetradecanoyl)-D-glucosaminyl-beta-D-1,6-glucosaminyl-alpha-phosphate 4-O'-phosphotransferase, EC 2.7.1.130
   ATP + Lipid A disaccharide -> ADP + H+ + Lipid IV(A)  (cytosol)

18. UDP-2,3-bis[(3R)-3-hydroxymyristoyl]-alpha-D-glucosamine 2,3-bis[(3R)-3-hydroxymyristoyl]-beta-D-glucosaminyl 1-phosphate phosphohydrolase, EC 3.6.1.54
   H2O + UDP-2,3-bis(3-hydroxytetradecanoyl)glucosamine -> 2 H+ + UMP + Lipid X  (cytosol)